# Lipoic acid metabolism - Marinitoga aeolica
KEGG pathway maeo00785
Organism: Marinitoga aeolica (Prokaryotes > Bacteria > Thermotogota > Marinitoga)
The steps and any description are KEGG's general ones. This genome's genes are matched to them by orthology.
Only part of this genome's gene assignments is listed here.
Class: Metabolism > Metabolism of cofactors and vitamins

## Pyruvate oxidation, pyruvate => acetyl-CoA (module M00307, complete in this genome)
1. Pyruvate + Thiamin diphosphate => 2-(alpha-Hydroxyethyl)thiamine diphosphate. Pyruvate + Thiamin diphosphate <=> 2-(alpha-Hydroxyethyl)thiamine diphosphate + CO2 (R00014, EC 1.2.4.1). Catalysed by pyruvate dehydrogenase E1 component subunit alpha: pdhA (JRV97_00035); pyruvate dehydrogenase E1 component subunit beta: JRV97_00040.
2. 2-(alpha-Hydroxyethyl)thiamine diphosphate + Enzyme N6-(lipoyl)lysine <=> [Dihydrolipoyllysine-residue acetyltransferase] S-acetyldihydrolipoyllysine + Thiamin diphosphate (R03270, EC 1.2.4.1). Catalysed by pyruvate dehydrogenase E1 component subunit alpha: pdhA; pyruvate dehydrogenase E1 component subunit beta: JRV97_00040.
3. [Dihydrolipoyllysine-residue acetyltransferase] S-acetyldihydrolipoyllysine => Acetyl-CoA + Enzyme N6-(dihydrolipoyl)lysine. Acetyl-CoA + Enzyme N6-(dihydrolipoyl)lysine <=> CoA + [Dihydrolipoyllysine-residue acetyltransferase] S-acetyldihydrolipoyllysine (R02569, EC 2.3.1.12). Catalysed by pyruvate dehydrogenase E2 component (dihydrolipoyllysine-residue acetyltransferase): JRV97_00045.
* Alternative to steps 1-3: Pyruvate => Acetyl-CoA. Pyruvate + CoA + NAD+ <=> Acetyl-CoA + CO2 + NADH + H+ (R00209, EC 1.2.1.104). Catalysed by pyruvate dehydrogenase E1 component subunit alpha: pdhA; pyruvate dehydrogenase E1 component subunit beta: JRV97_00040; dihydrolipoyl dehydrogenase: lpdA (JRV97_00050), lpdA (JRV97_08045); pyruvate dehydrogenase E2 component (dihydrolipoyllysine-residue acetyltransferase): JRV97_00045. Alternatively: 2 Reduced ferredoxin + Acetyl-CoA + CO2 + 2 H+ <=> 2 Oxidized ferredoxin + Pyruvate + CoA (R01196, EC 1.2.7.1). Catalysed by pyruvate ferredoxin oxidoreductase alpha subunit: porA (JRV97_02920); pyruvate ferredoxin oxidoreductase beta subunit: JRV97_02915; pyruvate ferredoxin oxidoreductase delta subunit: JRV97_02925; pyruvate ferredoxin oxidoreductase gamma subunit: JRV97_02930.
4. Enzyme N6-(dihydrolipoyl)lysine <=> Enzyme N6-(lipoyl)lysine. Enzyme N6-(dihydrolipoyl)lysine + NAD+ <=> Enzyme N6-(lipoyl)lysine + NADH + H+ (R07618, EC 1.8.1.4). Catalysed by dihydrolipoyl dehydrogenase: lpdA.

## Glycine cleavage system (module M00621, complete in this genome)
1. Glycine + Lipoylprotein <=> [Protein]-S8-aminomethyldihydrolipoyllysine + CO2 (R03425, EC 1.4.4.2). Catalysed by glycine cleavage system P protein (glycine dehydrogenase) subunit 1: gcvPA (JRV97_09415); glycine cleavage system P protein (glycine dehydrogenase) subunit 2: gcvPB (JRV97_09420).
2. [Protein]-S8-aminomethyldihydrolipoyllysine + Tetrahydrofolate <=> Dihydrolipoylprotein + 5,10-Methylenetetrahydrofolate + Ammonia (R04125, EC 2.1.2.10). Catalysed by glycine cleavage system T protein (aminomethyltransferase): gcvT (JRV97_09405).
3. Dihydrolipoylprotein <=> Lipoylprotein. Dihydrolipoylprotein + NAD+ <=> Lipoylprotein + NADH + H+ (R03815, EC 1.8.1.4). Catalysed by dihydrolipoyl dehydrogenase: lpdA.
4. From the substrate of step 2: Glycine + Tetrahydrofolate => Ammonia + 5,10-Methylenetetrahydrofolate. Glycine + Tetrahydrofolate + NAD+ <=> 5,10-Methylenetetrahydrofolate + Ammonia + CO2 + NADH + H+ (R01221, EC 1.4.1.27). Catalysed by glycine cleavage system P protein (glycine dehydrogenase) subunit 1: gcvPA; glycine cleavage system P protein (glycine dehydrogenase) subunit 2: gcvPB; dihydrolipoyl dehydrogenase: lpdA; glycine cleavage system T protein (aminomethyltransferase): gcvT; glycine cleavage system H protein: gcvH (JRV97_08040), gcvH (JRV97_09410).

## Modules complete in this genome
* Glycine cleavage system (M00621)
* Pyruvate oxidation, pyruvate => acetyl-CoA (M00307)
